Na+-translocating Fd:NADH oxidoreductase in Edwardsiella ictaluri 93-146

Genome GCF_000022885.2 (Gammaproteobacteria); 6 of 6 orthologous groups present.

- RnfA, Na+-translocating ferredoxin:NAD+ oxidoreductase RNF, RnfA subunit (COG4657; EC 7.2.1.2): NT01EI_RS09105 (WP_015871393.1, 193 aa)
  2 reduced [2Fe-2S]-[ferredoxin] + Na(+)(in) + NAD(+) + H(+) = 2 oxidized [2Fe-2S]-[ferredoxin] + Na(+)(out) + NADH
- RnfB, Na+-translocating ferredoxin:NAD+ oxidoreductase RNF, RnfB subunit (COG2878; EC 7.2.1.2): NT01EI_RS08445 (WP_015871250.1, 1176 aa), NT01EI_RS09110 (WP_015871394.1, 191 aa)
  2 reduced [2Fe-2S]-[ferredoxin] + Na(+)(in) + NAD(+) + H(+) = 2 oxidized [2Fe-2S]-[ferredoxin] + Na(+)(out) + NADH
- RnfC, Na+-translocating ferredoxin:NAD+ oxidoreductase  RNF, RnfC subunit (COG4656; EC 7.2.1.2): NT01EI_RS09115 (WP_015871395.1, 800 aa)
  2 reduced [2Fe-2S]-[ferredoxin] + Na(+)(in) + NAD(+) + H(+) = 2 oxidized [2Fe-2S]-[ferredoxin] + Na(+)(out) + NADH
- RnfD, Na+-translocating ferredoxin:NAD+ oxidoreductase  RNF, RnfD subunit (COG4658; EC 7.2.1.2): NT01EI_RS09120 (WP_015871396.1, 345 aa)
  2 reduced [2Fe-2S]-[ferredoxin] + Na(+)(in) + NAD(+) + H(+) = 2 oxidized [2Fe-2S]-[ferredoxin] + Na(+)(out) + NADH
- RnfE, Na+-translocating ferredoxin:NAD+ oxidoreductase  RNF, RnfE subunit (COG4660; EC 7.2.1.2): NT01EI_RS09130 (WP_015871398.1, 236 aa)
  2 reduced [2Fe-2S]-[ferredoxin] + Na(+)(in) + NAD(+) + H(+) = 2 oxidized [2Fe-2S]-[ferredoxin] + Na(+)(out) + NADH
- RnfG, Na+-translocating ferredoxin:NAD+ oxidoreductase RNF, RnfG subunit (COG4659; EC 7.2.1.2): NT01EI_RS09125 (WP_015871397.1, 209 aa)
  2 reduced [2Fe-2S]-[ferredoxin] + Na(+)(in) + NAD(+) + H(+) = 2 oxidized [2Fe-2S]-[ferredoxin] + Na(+)(out) + NADH
